Pathway: Galactose metabolism - Megasphaera hexanoica
KEGG pathway mhw00052
Organism: Megasphaera hexanoica (Prokaryotes > Bacteria > other Bacillota > Megasphaera)
Derived from the reference map by orthology, which does not show that the pathway is active here.
Class: Metabolism > Carbohydrate metabolism

[UDP-Galf biosynthesis, UDP-Glc => UDP-Galf (module M01004, complete in this genome)]
(1) UDP-glucose <=> UDP-alpha-D-galactose (R00291, EC 5.1.3.2). Catalysed by UDP-glucose 4-epimerase: ACT01_03805, ACT01_09950, ACT01_01300, ACT01_11095.
(2) UDP-alpha-D-galactose <=> UDP-alpha-D-galactofuranose (R00505, EC 5.4.99.9). Catalysed by UDP-galactopyranose mutase: ACT01_08970.

[Further reactions]
* D-Galactonate => 2-Dehydro-3-deoxy-D-galactonate. D-Galactonate <=> 2-Dehydro-3-deoxy-D-galactonate + H2O (R03033, EC 4.2.1.6). Catalysed by galactonate dehydratase: ACT01_03220.
* 2-Dehydro-3-deoxy-D-galactonate => 2-Dehydro-3-deoxy-6-phospho-D-galactonate. ATP + 2-Dehydro-3-deoxy-D-galactonate <=> ADP + 2-Dehydro-3-deoxy-6-phospho-D-galactonate (R03387, EC 2.7.1.58). Catalysed by 2-dehydro-3-deoxygalactonokinase: ACT01_11895.
* D-Tagatose 6-phosphate <=> D-Tagatose 1,6-bisphosphate. D-Tagatose 6-phosphate + ATP <=> D-Tagatose 1,6-bisphosphate + ADP (R03236, EC 2.7.1.11). Catalysed by 6-phosphofructokinase 1: ACT01_10300, ACT01_03455.
* D-Tagatose 1,6-bisphosphate <=> Glycerone phosphate + D-Glyceraldehyde 3-phosphate (R01069, EC 4.1.2.40). Catalysed by tagatose 1,6-diphosphate aldolase GatY/KbaY: ACT01_06700.
* D-Tagatose 6-phosphate <=> D-Tagatose 1,6-bisphosphate. CTP + D-Tagatose 6-phosphate <=> CDP + D-Tagatose 1,6-bisphosphate (R03237, EC 2.7.1.11). Catalysed by 6-phosphofructokinase 1: ACT01_10300, ACT01_03455.
* D-Tagatose 6-phosphate <=> D-Tagatose 1,6-bisphosphate. UTP + D-Tagatose 6-phosphate <=> UDP + D-Tagatose 1,6-bisphosphate (R03238, EC 2.7.1.11). Catalysed by 6-phosphofructokinase 1: ACT01_10300, ACT01_03455.
* D-Tagatose 6-phosphate <=> D-Tagatose 1,6-bisphosphate. ITP + D-Tagatose 6-phosphate <=> IDP + D-Tagatose 1,6-bisphosphate (R03239, EC 2.7.1.11). Catalysed by 6-phosphofructokinase 1: ACT01_10300, ACT01_03455.
* alpha-D-Glucose <=> alpha-D-Glucose 6-phosphate. ATP + alpha-D-Glucose <=> ADP + alpha-D-Glucose 6-phosphate (R01786, EC 2.7.1.1). Catalysed by hexokinase: ACT01_12975.
* D-Glucose 1-phosphate <=> UDP-glucose. UTP + D-Glucose 1-phosphate <=> Diphosphate + UDP-glucose (R00289, EC 2.7.7.9). Catalysed by UTP--glucose-1-phosphate uridylyltransferase: ACT01_08965, ACT01_05260.
* D-Glucose 1-phosphate <=> alpha-D-Glucose 6-phosphate (R00959, EC 5.4.2.2). Catalysed by phosphoglucomutase: ACT01_09825.

[Modules complete in this genome]
* UDP-Galf biosynthesis, UDP-Glc => UDP-Galf (M01004)
